AGORA2 Enterobacter ludwigii UW5: Vitamin B6 metabolism
Organism: Enterobacter ludwigii UW5
13 reactions and 12 genes.

reaction | equation | compartment | EC | gene rule | PMID
Erythrose 4-phosphate dehydrogenase | D-Erythrose 4-phosphate + Water + Nicotinamide adenine dinucleotide <-> 4-Phospho-D-erythronate + 2 proton + Nicotinamide adenine dinucleotide - reduced | cytosol | 1.2.1.72 | (Enterobacter_ludwigii_UW5__.RAST.CDS.3146 or Enterobacter_ludwigii_UW5__.RAST.CDS.2647 or Enterobacter_ludwigii_UW5__.RAST.CDS.2315) or Enterobacter_ludwigii_UW5__.RAST.CDS.4249 | -
Erythronate 4-phosphate (4per) dehydrogenase | 4-Phospho-D-erythronate + Nicotinamide adenine dinucleotide <-> proton + Nicotinamide adenine dinucleotide - reduced + 2-Oxo-3-hydroxy-4-phosphobutanoate | cytosol | 1.1.1.290 | Enterobacter_ludwigii_UW5__.RAST.CDS.3721 | -
O-Phospho-4-hydroxy-L-threonine:2-oxoglutarate aminotransferase | L-glutamate + 2-Oxo-3-hydroxy-4-phosphobutanoate <-> 2-Oxoglutarate + O-Phospho-4-hydroxy-L-threonine | cytosol | 2.6.1.52 | Enterobacter_ludwigii_UW5__.RAST.CDS.1937 | -
4-Hydroxy-L-threonine synthase | Water + O-Phospho-4-hydroxy-L-threonine -> 4-Hydroxy-L-threonine + hydrogenphosphate | cytosol | 4.2.3.1 | Enterobacter_ludwigii_UW5__.RAST.CDS.1030 | -
NAD-dependent threonine 4-phosphate dehydrogenase | Nicotinamide adenine dinucleotide + O-Phospho-4-hydroxy-L-threonine <-> 2-Amino-3-oxo-4-phosphonooxybutyrate + proton + Nicotinamide adenine dinucleotide - reduced | cytosol | 1.1.1.262 | Enterobacter_ludwigii_UW5__.RAST.CDS.1069 | -
pyridoxine 5-phosphate synthase | 3-Amino-2-oxopropyl phosphate + 1-deoxy-D-xylulose 5-phosphate -> 2 Water + proton + Pyridoxine 5-phosphate + hydrogenphosphate | cytosol | 2.6.99.2 | Enterobacter_ludwigii_UW5__.RAST.CDS.3894 | -
Pyridoxine 5-Phosphate Oxidase | O2 + Pyridoxine 5-phosphate -> Hydrogen peroxide + Pyridoxal 5-phosphate | cytosol | 1.4.3.5 | Enterobacter_ludwigii_UW5__.RAST.CDS.2471 | -
pyridoxine 5-phosphate oxidase (anaerboic | Nicotinamide adenine dinucleotide + Pyridoxine 5-phosphate -> proton + Nicotinamide adenine dinucleotide - reduced + Pyridoxal 5-phosphate | cytosol | 1.4.3.5 | - | -
Pyridoxine biosynthesis glutamine amidotransferase | Glyceraldehyde 3-phosphate + L-glutamine + D-ribulose 5-phosphate(2-) -> L-glutamate + 3 Water + proton + hydrogenphosphate + Pyridoxal 5-phosphate | cytosol | 2.4.2.- | - | -
Pyridoxamine Kinase | ATP + Pyridoxamine -> ADP + proton + Pyridoxamine 5-phosphate | cytosol | 2.7.1.35 | Enterobacter_ludwigii_UW5__.RAST.CDS.2473 or Enterobacter_ludwigii_UW5__.RAST.CDS.3773 | -
Pyridoxamine 5-Phosphate Oxidase | Water + O2 + Pyridoxamine 5-phosphate -> Hydrogen peroxide + Ammonium + Pyridoxal 5-phosphate | cytosol | 1.4.3.5 | Enterobacter_ludwigii_UW5__.RAST.CDS.2471 | -
Pyridoxal Kinase | ATP + Pyridoxal -> ADP + proton + Pyridoxal 5-phosphate | cytosol | 2.7.1.35 | Enterobacter_ludwigii_UW5__.RAST.CDS.2473 or Enterobacter_ludwigii_UW5__.RAST.CDS.3773 | -
Pyridoxine Kinase | ATP + Pyridoxine -> ADP + proton + Pyridoxine 5-phosphate | cytosol | 2.7.1.35 | Enterobacter_ludwigii_UW5__.RAST.CDS.2473 or Enterobacter_ludwigii_UW5__.RAST.CDS.3773 | -